L-homocysteine biosynthesis in Rhizoctonia solani 123E

Class: Amino-acid biosynthesis. Proteins placed by automatic annotation (unreviewed entries).

Sub-pathway: L-homocysteine from S-adenosyl-L-homocysteine
Step 1 of 1: adenosylhomocysteinase (EC 3.13.2.1). Genes: V565_037380 (A0A074S121)
  S-adenosyl-L-homocysteine + H2O = L-homocysteine + adenosine [RHEA:21708]
